Organism: Propionimicrobium lymphophilum ACS-093-V-SCH5. Proteins placed by automatic annotation (unreviewed entries).

Sub-pathway: ppGpp from GTP
Step 1 of 2: GTP diphosphokinase (EC 2.7.6.5). Genes: HMPREF9306_01118 (S2W102)
  GTP + ATP = guanosine 3'-diphosphate 5'-triphosphate + AMP [RHEA:22088]

Pathway: ppGpp biosynthesis (purine metabolism) in Propionimicrobium lymphophilum ACS-093-V-SCH5.
